Tetrahydrofolate interconversion in Phycisphaera mikurensis NBRC 102666

Class: One-carbon metabolism. Proteins placed by automatic annotation (unreviewed entries).

Member: glycine hydroxymethyltransferase (EC 2.1.2.1). Genes: glyA (PSMK_03930, I0IBB4)
  (6R)-5,10-methylene-5,6,7,8-tetrahydrofolate + glycine + H2O = (6S)-5,6,7,8-tetrahydrofolate + L-serine [RHEA:15481]
Member: methylenetetrahydrofolate reductase (NADH) (EC 1.5.1.54); methylenetetrahydrofolate reductase [NAD(P)H] (EC 1.5.1.20). Genes: metF (PSMK_13730, I0IE44)
  (6S)-5-methyl-5,6,7,8-tetrahydrofolate + NAD(+) = (6R)-5,10-methylene-5,6,7,8-tetrahydrofolate + NADH + H(+) [RHEA:19821]
Member: methenyltetrahydrofolate cyclohydrolase (EC 3.5.4.9); methylenetetrahydrofolate dehydrogenase (NADP(+)) (EC 1.5.1.5). Genes: folD (PSMK_15340, I0IEK5)
  (6R)-5,10-methenyltetrahydrofolate + H2O = (6R)-10-formyltetrahydrofolate + H(+) [RHEA:23700]
  (6R)-5,10-methylene-5,6,7,8-tetrahydrofolate + NADP(+) = (6R)-5,10-methenyltetrahydrofolate + NADPH [RHEA:22812]
